Organism: Allostigmatella aurantiaca. Proteins placed by automatic annotation (unreviewed entries).

Sub-pathway: L-ectoine from L-aspartate 4-semialdehyde
Step 3 of 3: ectoine synthase (EC 4.2.1.108). Genes: ectC (SAMN05444354_11855, A0A1H7Z3S6)
  (2S)-4-acetamido-2-aminobutanoate = L-ectoine + H2O [RHEA:17281]

Pathway: ectoine biosynthesis (amine and polyamine biosynthesis) in Allostigmatella aurantiaca.
